MapMan bin: Vesicle trafficking > post-Golgi trafficking > vesicle tethering > RAB5-RAB7-dependent pathway > MON1-CCZ1 RAB7 nucleotide exchange factor complex
Species: Phyllostachys edulis
Database: MapMan bin assignment (PLAZA 5.0)
Identifier: 22.3.4.5.5
Parent bin: Vesicle trafficking > post-Golgi trafficking > vesicle tethering > RAB5-RAB7-dependent pathway
Child terms with annotated genes: Vesicle trafficking > post-Golgi trafficking > vesicle tethering > RAB5-RAB7-dependent pathway > MON1-CCZ1 RAB7 nucleotide exchange factor complex > component MON1/SAND (6); Vesicle trafficking > post-Golgi trafficking > vesicle tethering > RAB5-RAB7-dependent pathway > MON1-CCZ1 RAB7 nucleotide exchange factor complex > component CCZ1 (2)

Vesicle trafficking > post-Golgi trafficking > vesicle tethering > RAB5-RAB7-dependent pathway > MON1-CCZ1 RAB7 nucleotide exchange factor complex > component MON1/SAND (6):
- PH02Gene34467
- PH02Gene34655
- PH02Gene28444
- PH02Gene46232
- PH02Gene40690
- PH02Gene04802

Vesicle trafficking > post-Golgi trafficking > vesicle tethering > RAB5-RAB7-dependent pathway > MON1-CCZ1 RAB7 nucleotide exchange factor complex > component CCZ1 (2):
- PH02Gene34823
- PH02Gene42517
